MapMan bin: RNA biosynthesis > RNA polymerase II-dependent transcription > transcription co-activation > MEDIATOR complex > tail module
Species: Lonicera japonica
Database: MapMan bin assignment (PLAZA 5.0)
Identifier: 15.3.4.4.3
Parent bin: RNA biosynthesis > RNA polymerase II-dependent transcription > transcription co-activation > MEDIATOR complex
Child terms with annotated genes: RNA biosynthesis > RNA polymerase II-dependent transcription > transcription co-activation > MEDIATOR complex > tail module > component MED2/MED29/MED32 (1); RNA biosynthesis > RNA polymerase II-dependent transcription > transcription co-activation > MEDIATOR complex > tail module > component MED3/MED27 (1); RNA biosynthesis > RNA polymerase II-dependent transcription > transcription co-activation > MEDIATOR complex > tail module > component MED5/MED24/MED33 (3); RNA biosynthesis > RNA polymerase II-dependent transcription > transcription co-activation > MEDIATOR complex > tail module > component MED14 (1); RNA biosynthesis > RNA polymerase II-dependent transcription > transcription co-activation > MEDIATOR complex > tail module > component MED15 (1); RNA biosynthesis > RNA polymerase II-dependent transcription > transcription co-activation > MEDIATOR complex > tail module > component MED16 (2); RNA biosynthesis > RNA polymerase II-dependent transcription > transcription co-activation > MEDIATOR complex > tail module > component MED23 (1)

RNA biosynthesis > RNA polymerase II-dependent transcription > transcription co-activation > MEDIATOR complex > tail module > component MED2/MED29/MED32 (1):
- Lj5P199T42

RNA biosynthesis > RNA polymerase II-dependent transcription > transcription co-activation > MEDIATOR complex > tail module > component MED3/MED27 (1):
- Lj3A860G48

RNA biosynthesis > RNA polymerase II-dependent transcription > transcription co-activation > MEDIATOR complex > tail module > component MED5/MED24/MED33 (3):
- Lj2A1178G40
- Lj2A54G84
- Lj3A761T51

RNA biosynthesis > RNA polymerase II-dependent transcription > transcription co-activation > MEDIATOR complex > tail module > component MED14 (1):
Lj1A1079G39

RNA biosynthesis > RNA polymerase II-dependent transcription > transcription co-activation > MEDIATOR complex > tail module > component MED15 (1):
Lj7C492G1

RNA biosynthesis > RNA polymerase II-dependent transcription > transcription co-activation > MEDIATOR complex > tail module > component MED16 (2):
- Lj1A1207T84
- Lj2A286G46

RNA biosynthesis > RNA polymerase II-dependent transcription > transcription co-activation > MEDIATOR complex > tail module > component MED23 (1):
Lj3A865G68
